Biosynthesis of various plant secondary metabolites - Treponema putidum
KEGG pathway tpk00999
Organism: Treponema putidum (Prokaryotes > Bacteria > Spirochaetota > Treponema)
Projected from a reference pathway through KEGG orthologs, so not all of it need apply to this organism.
Class: Metabolism > Biosynthesis of other secondary metabolites

Reactions:
  L-Methionine => S-Adenosyl-L-methionine. Orthophosphate + Diphosphate + S-Adenosyl-L-methionine <=> ATP + L-Methionine + H2O (R00177, EC 2.5.1.6). Catalysed by S-adenosylmethionine synthetase: JO40_00260.
  3-Dehydroshikimate => 3,5-Dehydroshikimate. 3-Dehydroshikimate + NADP+ <=> 3,5-Dehydroshikimate + NADPH + H+ (R12885, EC 1.1.1.25). Catalysed by 3-dehydroquinate dehydratase / shikimate dehydrogenase: JO40_11515.
